One subsystem of 1686285.3 (emmamglass/ProbioticsAndWomensHealth), a genome-scale metabolic model of Leucobacter massiliensis: 11 reactions and 24 genes.
The model file names no subsystems; reactions are grouped by the subsystem or pathway that their identifiers have in BiGG, VMH, KEGG or MetaCyc, so a group may be only a fragment of its pathway.
Gene identifiers with a prefix, such as msm:MSMEG_6616, appear to be sequence matches in KEGG and can belong to other species.

1. primary_alcohol:NAD+ oxidoreductase, EC 1.1.1.1, 1.1.1.71
   1-Alcohol + NAD <-> RCHO + NADH + H+  (cytosol)
   Genes: msm:MSMEG_6616 or leb:G7066_05855 or mdx:BTO20_12475 or ret:RHE_CH00460 or leu:Leucomu_10605 or cub:BJK06_06690 or trb:HB776_18375 or pca:Pcar_2506

2. Aldehyde:NAD+ oxidoreductase, EC 1.2.1.3, 1.2.1.5
   H2O + NAD + RCHO <-> Fatty acid + NADH + 2 H+  (cytosol)
   Genes: ltr:EVS81_11830 or rhod:AOT96_30700 or bme:BMEII0141

3. Glutaryl-CoA:(acceptor) 2,3-oxidoreductase (decarboxylating), EC 1.3.99.7
   FAD + Glutaryl-CoA + H+ <-> Crotonyl-CoA + FADH2 + CO2  (cytosol)
   Genes: ldn:H9L06_10305 or ltr:EVS81_13450 or leu:Leucomu_03185 or mprt:ET475_04515

4. Butanoyl-CoA:oxygen 2-oxidoreductase, EC 1.3.3.6, 1.3.8.1, 1.3.99.-
   FAD + Butyryl-CoA <-> Crotonyl-CoA + FADH2  (cytosol)
   Genes: ltr:EVS81_12475 or boz:DBV39_08730 or mio:AOA12_21080 or fnu:FN1424

5. Probable Enoyl-Coa Hydratase/Isomerase, EC 4.2.1.-, 4.2.1.17, 4.2.1.55
   H2O + Crotonyl-CoA <-> (S)-3-Hydroxybutyryl-CoA  (cytosol)
   Genes: dex:HWD60_13890 or ltr:EVS81_02225 or hpar:AL518_11160 or ltr:EVS81_02445

6. (S)-3-Hydroxybutanoyl-CoA 3-epimerase, EC 5.1.2.3
   (S)-3-Hydroxybutyryl-CoA <-> (R)-3-Hydroxybutanoyl-CoA  (cytosol)
   Genes: hpar:AL518_11160

7. Long-Chain-3-Hydroxyacyl-Coa Dehydrogenase, EC 1.1.1.211, 1.1.1.35
   NAD + (S)-3-Hydroxybutyryl-CoA <-> NADH + H+ + Acetoacetyl-CoA  (cytosol)
   Genes: hpar:AL518_11160

8. Acetyl-Coa C-Acyltransferase, Putative / 3-Ketoacyl-Coa Thiolase, Putative, EC 2.3.1.9
   2 Acetyl-CoA <-> Acetoacetyl-CoA + CoA  (cytosol)
   Genes: ltr:EVS81_10110

9. Lauroyl-CoA:(acceptor) 2,3-oxidoreductase, EC 1.3.3.6, 1.3.99.-, 1.3.99.13
   (2E)-Dodecenoyl-CoA + FADH2 -> Lauroyl-CoA + FAD  (cytosol)
   Genes: ltr:EVS81_12475 or boz:DBV39_08730 or mio:AOA12_21080

10. Octanoyl-CoA:oxygen 2-oxidoreductase, EC 1.3.3.6, 1.3.99.-, 1.3.99.13
   (2E)-Octenoyl-CoA + FADH2 -> Octanoyl-CoA + FAD  (cytosol)
   Genes: ltr:EVS81_12475 or boz:DBV39_08730 or mio:AOA12_21080

11. Decanoyl-CoA:(acceptor) 2,3-oxidoreductase, EC 1.3.3.6, 1.3.99.-, 1.3.99.13
   (2E)-Decenoyl-CoA + FADH2 -> Decanoyl-CoA + FAD  (cytosol)
   Genes: ltr:EVS81_12475 or boz:DBV39_08730 or mio:AOA12_21080

Genes: msm:MSMEG_6616, leb:G7066_05855, mdx:BTO20_12475, ret:RHE_CH00460, leu:Leucomu_10605, cub:BJK06_06690, trb:HB776_18375, pca:Pcar_2506, ldn:H9L06_10305, ltr:EVS81_13450, leu:Leucomu_03185, mprt:ET475_04515, ltr:EVS81_10110, ltr:EVS81_11830, rhod:AOT96_30700, bme:BMEII0141, ltr:EVS81_12475, boz:DBV39_08730, mio:AOA12_21080, fnu:FN1424, dex:HWD60_13890, ltr:EVS81_02225, hpar:AL518_11160, ltr:EVS81_02445

Subsystem: Fatty Acid Degradation